Pyrimidine salvage in Candidatus Peribacteria bacterium

Genome GCA_023038255.1 (Other_Bacteria); 1 of 11 orthologous groups present.

- NrdA, Ribonucleotide reductase alpha subunit (COG0209; EC 1.17.4.1): K8942_02410 (UPA23043.1, 1126 aa)
  a 2'-deoxyribonucleoside 5'-diphosphate + [thioredoxin]-disulfide + H2O = a ribonucleoside 5'-diphosphate + [thioredoxin]-dithiol
Not found in this genome: Cdd (COG0295), SsnA (COG0402), Upp (COG0035), PyrR (COG2065), Udk (COG0572), DeoA (COG0213), NrdB (COG0208), Tdk (COG1435), Udp (COG2820), URH1 (COG1957)
